# Protein modification > acetylation > NatC N-terminal acetylase complex

Organism: Solanum tuberosum
Source: MapMan bin assignment (PLAZA 5.0)

Protein modification > acetylation > NatC N-terminal acetylase complex > catalytic component NAA30 (1):
LOC102603162

Identifier: 18.2.3
Parent bin: Protein modification > acetylation
Child terms with annotated genes: Protein modification > acetylation > NatC N-terminal acetylase complex > catalytic component NAA30 (1)
